CTP biosynthesis via de novo pathway in Microbacterium oxydans

Class: Pyrimidine metabolism. Proteins placed by automatic annotation (unreviewed entries).

Sub-pathway: UDP from UMP (UMPK route)
Step 1 of 1: UMP kinase (EC 2.7.4.22). Genes: pyrH (RS83_03119, A0A0F0L5U1)
  UMP + ATP = UDP + ADP [RHEA:24400]

Sub-pathway: CTP from UDP
Step 2 of 2: CTP synthase (glutamine hydrolyzing) (EC 6.3.4.2). Genes: Q2YF96
  UTP + L-glutamine + ATP + H2O = CTP + L-glutamate + ADP + phosphate + 2 H(+) [RHEA:26426]
Step 2 of 2: CTP synthase (glutamine hydrolyzing) (EC 6.3.4.2). Genes: pyrG (RS83_02529, A0A0F0L2W6)
  UTP + L-glutamine + ATP + H2O = CTP + L-glutamate + ADP + phosphate + 2 H(+) [RHEA:26426]
  UTP + NH4(+) + ATP = CTP + ADP + phosphate + 2 H(+) [RHEA:16597]
  L-glutamine + H2O = L-glutamate + NH4(+) [RHEA:15889]
